Lelliottia_amnigena_S16_bc16__testmultiplegenomes_RAST_fbamodel_SEED_model (TheMEMOLab/SalmonMicrobialGenomeAtlas_SMGA), a genome-scale metabolic model of Lelliottia amnigena: subsystems with one or two reactions
The model file names no subsystems; reactions are grouped by the subsystem or pathway that their identifiers have in BiGG, VMH, KEGG or MetaCyc, so a group may be only a fragment of its pathway.

glycerol-3-phosphate to cytochrome bo oxidase electron transfer
1. sn glycerol 3 phosphate ubiquinone 8 oxidoreductase (rxn08556_c0), EC 1.1.5.3, 1.1.99.5
   Glycerol-3-phosphate + Ubiquinone-8 => Glycerone-phosphate + Ubiquinol-8  (cytosol_0)
   Genes: Lelliottia_amnigena_S16_bc16__testmultiplegenomes.RAST.CDS.2755 or (Lelliottia_amnigena_S16_bc16__testmultiplegenomes.RAST.CDS.3951 or Lelliottia_amnigena_S16_bc16__testmultiplegenomes.RAST.CDS.3952) or (Lelliottia_amnigena_S16_bc16__testmultiplegenomes.RAST.CDS.3953 and Lelliottia_amnigena_S16_bc16__testmultiplegenomes.RAST.CDS.3954)
2. anaerobic glycerol 3 phosphate dehydrogenase (rxn08558_c0), EC 1.1.5.3, 1.1.99.5
   Glycerol-3-phosphate + 2-Demethylmenaquinone 8 => Glycerone-phosphate + 2-Demethylmenaquinol 8  (cytosol_0)
   Genes: Lelliottia_amnigena_S16_bc16__testmultiplegenomes.RAST.CDS.2755 or (Lelliottia_amnigena_S16_bc16__testmultiplegenomes.RAST.CDS.3953 and Lelliottia_amnigena_S16_bc16__testmultiplegenomes.RAST.CDS.3954)

(aminomethyl)phosphonate degradation
1. diphosphate phosphohydrolase (rxn00001_c0), EC 3.6.1.1
   H2O + PPi => 2 Phosphate + H+  (cytosol_0)
   Genes: Lelliottia_amnigena_S16_bc16__testmultiplegenomes.RAST.CDS.4884 or Lelliottia_amnigena_S16_bc16__testmultiplegenomes.RAST.CDS.1929

Taurine and hypotaurine metabolism
1. ATP:acetate phosphotransferase (rxn00225_c0), EC 2.7.2.1, 2.7.2.15
   ATP + Acetate <=> ADP + Acetylphosphate  (cytosol_0)
   Genes: Lelliottia_amnigena_S16_bc16__testmultiplegenomes.RAST.CDS.3069 or Lelliottia_amnigena_S16_bc16__testmultiplegenomes.RAST.CDS.3913
2. acetyl CoA phosphate acetyltransferase (rxn00173_c0), EC 2.3.1.8
   Phosphate + Acetyl-CoA <=> CoA + Acetylphosphate  (cytosol_0)
   Genes: Lelliottia_amnigena_S16_bc16__testmultiplegenomes.RAST.CDS.3912

mixed acid fermentation
1. Formate-hydrogen lyase (rxn08518_c0)
   Formate + H+ => CO2 + H2  (cytosol_0)
   Genes: Lelliottia_amnigena_S16_bc16__testmultiplegenomes.RAST.CDS.3470 or (Lelliottia_amnigena_S16_bc16__testmultiplegenomes.RAST.CDS.3472 or Lelliottia_amnigena_S16_bc16__testmultiplegenomes.RAST.CDS.3471) or Lelliottia_amnigena_S16_bc16__testmultiplegenomes.RAST.CDS.3474 or Lelliottia_amnigena_S16_bc16__testmultiplegenomes.RAST.CDS.3473 or Lelliottia_amnigena_S16_bc16__testmultiplegenomes.RAST.CDS.3475 or Lelliottia_amnigena_S16_bc16__testmultiplegenomes.RAST.CDS.3469

glycerol degradation I
1. glycerol transport in/out via diffusion reversible (rxn05581_c0)
   Glycerol [cytosol_0] <=> Glycerol [extracellular_0]
   Genes: Lelliottia_amnigena_S16_bc16__testmultiplegenomes.RAST.CDS.2520

Carbon fixation pathways in prokaryotes
1. propanoyl CoA NADP plus 2 oxidoreductase (rxn00668_c0), EC 1.3.1.-, 1.3.1.84
   NADPH + Acrylyl-CoA <=> NADP + Propionyl-CoA  (cytosol_0)
   Genes: Lelliottia_amnigena_S16_bc16__testmultiplegenomes.RAST.CDS.2921
2. Succinate:(acceptor) oxidoreductase (rxn00288_c0), EC 1.3.99.1
   FAD + Succinate + H+ => Fumarate + FADH2  (cytosol_0)
   Genes: Lelliottia_amnigena_S16_bc16__testmultiplegenomes.RAST.CDS.1097 or Lelliottia_amnigena_S16_bc16__testmultiplegenomes.RAST.CDS.1098 or Lelliottia_amnigena_S16_bc16__testmultiplegenomes.RAST.CDS.2005 or Lelliottia_amnigena_S16_bc16__testmultiplegenomes.RAST.CDS.2006

superoxide radicals degradation
1. Superoxide:superoxide oxidoreductase (rxn00206_c0), EC 1.15.1.1
   O2 + H2O2 => 2 H+ + 2 O2-  (cytosol_0)
   Genes: Lelliottia_amnigena_S16_bc16__testmultiplegenomes.RAST.CDS.2498 or Lelliottia_amnigena_S16_bc16__testmultiplegenomes.RAST.CDS.411 or Lelliottia_amnigena_S16_bc16__testmultiplegenomes.RAST.CDS.424

TCA cycle VII (acetate-producers)
1. FAD dependent malate dehydrogenase (rxn08900_c0), EC 1.1.5.4, 1.1.99.16
   L-Malate + Ubiquinone-8 => Oxaloacetate + Ubiquinol-8  (cytosol_0)
   Genes: Lelliottia_amnigena_S16_bc16__testmultiplegenomes.RAST.CDS.3982

ATP biosynthesis
1. F1 ATPase (rxn08173_c0), EC 3.6.3.14, 7.1.2.2
   ADP [cytosol_0] + Phosphate [cytosol_0] + 4 H+ [extracellular_0] <=> H2O [cytosol_0] + ATP [cytosol_0] + 3 H+ [cytosol_0]
   Genes: Lelliottia_amnigena_S16_bc16__testmultiplegenomes.RAST.CDS.2422 or Lelliottia_amnigena_S16_bc16__testmultiplegenomes.RAST.CDS.2423 or (Lelliottia_amnigena_S16_bc16__testmultiplegenomes.RAST.CDS.2421 and Lelliottia_amnigena_S16_bc16__testmultiplegenomes.RAST.CDS.2418 and Lelliottia_amnigena_S16_bc16__testmultiplegenomes.RAST.CDS.2425 and Lelliottia_amnigena_S16_bc16__testmultiplegenomes.RAST.CDS.2419 and Lelliottia_amnigena_S16_bc16__testmultiplegenomes.RAST.CDS.2420 and Lelliottia_amnigena_S16_bc16__testmultiplegenomes.RAST.CDS.2417) or Lelliottia_amnigena_S16_bc16__testmultiplegenomes.RAST.CDS.2424

superpathway of methylglyoxal degradation
1. D-lactate dehydrogenase (rxn08783_c0), EC 1.1.-.-, 1.1.2.4, 1.1.5.-
   D-Lactate + Ubiquinone-8 => Pyruvate + Ubiquinol-8  (cytosol_0)
   Genes: Lelliottia_amnigena_S16_bc16__testmultiplegenomes.RAST.CDS.4047 or Lelliottia_amnigena_S16_bc16__testmultiplegenomes.RAST.CDS.144 or Lelliottia_amnigena_S16_bc16__testmultiplegenomes.RAST.CDS.143

aerobic respiration I (cytochrome c)
1. dihydronicotinamide adenine dinucleotide coenzyme Q reductase (rxn08975_c0), EC 1.6.5.2, 1.6.5.3, 1.6.5.9
   NADH + H+ + Ubiquinone-8 => NAD + Ubiquinol-8  (cytosol_0)
   Genes: (Lelliottia_amnigena_S16_bc16__testmultiplegenomes.RAST.CDS.650 or Lelliottia_amnigena_S16_bc16__testmultiplegenomes.RAST.CDS.651 or Lelliottia_amnigena_S16_bc16__testmultiplegenomes.RAST.CDS.4883) or Lelliottia_amnigena_S16_bc16__testmultiplegenomes.RAST.CDS.2098 or Lelliottia_amnigena_S16_bc16__testmultiplegenomes.RAST.CDS.4817
2. fumarate reductase complex ie FRD involved in anaerobic respiration repressed in aerobic respiration (rxn09272_c0), EC 1.3.5.1, 1.3.99.1
   Succinate + Ubiquinone-8 => Fumarate + Ubiquinol-8  (cytosol_0)
   Genes: Lelliottia_amnigena_S16_bc16__testmultiplegenomes.RAST.CDS.2003 or (Lelliottia_amnigena_S16_bc16__testmultiplegenomes.RAST.CDS.1097 and Lelliottia_amnigena_S16_bc16__testmultiplegenomes.RAST.CDS.1098 and Lelliottia_amnigena_S16_bc16__testmultiplegenomes.RAST.CDS.2006 and Lelliottia_amnigena_S16_bc16__testmultiplegenomes.RAST.CDS.2005) or Lelliottia_amnigena_S16_bc16__testmultiplegenomes.RAST.CDS.1095 or Lelliottia_amnigena_S16_bc16__testmultiplegenomes.RAST.CDS.1096 or Lelliottia_amnigena_S16_bc16__testmultiplegenomes.RAST.CDS.2004

pyruvate to cytochrome bo oxidase electron transfer
1. pyruvic cytochrome b1 dehydrogenase (rxn09167_c0), EC 1.2.2.2, 1.2.5.1
   H2O + Pyruvate + Ubiquinone-8 => CO2 + Acetate + Ubiquinol-8  (cytosol_0)
   Genes: Lelliottia_amnigena_S16_bc16__testmultiplegenomes.RAST.CDS.924

sedoheptulose bisphosphate bypass
1. ATP:Sedoheptulose 7-phosphate 1-phosphotransferase (rxn01343_c0), EC 2.7.1.11
   ATP + Sedoheptulose7-phosphate => ADP + H+ + Sedoheptulose 1,7-bisphosphate  (cytosol_0)
   Genes: Lelliottia_amnigena_S16_bc16__testmultiplegenomes.RAST.CDS.2509

pentose phosphate pathway (oxidative branch) I
1. D glucose 6 phosphate NADP plus 1 oxidoreductase (rxn00604_c0), EC 1.1.1.363, 1.1.1.49
   NADP + D-glucose-6-phosphate => NADPH + H+ + 6-phospho-D-glucono-1-5-lactone  (cytosol_0)
   Genes: Lelliottia_amnigena_S16_bc16__testmultiplegenomes.RAST.CDS.4457

methanogenesis from H2 and CO2
1. rxn46184_c0, EC 1.2.7.12
   H2O + Formyl-methanofurans + 2 Oxidizedferredoxin <=> CO2 + H+ + Methanofurans + 2 Reducedferredoxin  (cytosol_0)
   Genes: Lelliottia_amnigena_S16_bc16__testmultiplegenomes.RAST.CDS.2407

Biosynthesis of siderophore group nonribosomal peptides
1. Isochorismate pyruvate-hydrolase (rxn02177_c0), EC 3.3.2.1
   H2O + Isochorismate => Pyruvate + 2,3-Dihydroxy-2,3-dihydrobenzoate  (cytosol_0)
   Genes: Lelliottia_amnigena_S16_bc16__testmultiplegenomes.RAST.CDS.1221 or Lelliottia_amnigena_S16_bc16__testmultiplegenomes.RAST.CDS.1221 or Lelliottia_amnigena_S16_bc16__testmultiplegenomes.RAST.CDS.515
2. 2,3-dihydro-2,3-dihydroxybenzoate:NAD+ oxidoreductase (rxn01094_c0), EC 1.3.1.28
   NAD + 2,3-Dihydroxy-2,3-dihydrobenzoate => NADH + H+ + 2,3-Dihydroxybenzoate  (cytosol_0)
   Genes: Lelliottia_amnigena_S16_bc16__testmultiplegenomes.RAST.CDS.1220

S-adenosyl-L-methionine cycle I
1. S ribosylhomocysteine lyase (rxn05958_c0), EC 4.4.1.21
   S-Ribosylhomocysteine => Homocysteine + 4-5-dihydroxy-2-3-pentanedione  (cytosol_0)
   Genes: Lelliottia_amnigena_S16_bc16__testmultiplegenomes.RAST.CDS.3502 or Lelliottia_amnigena_S16_bc16__testmultiplegenomes.RAST.CDS.3503

superpathway of (Kdo)2-lipid A biosynthesis
1. D arabinose 5 phosphate aldose ketose isomerase (rxn01117_c0), EC 5.3.1.13
   D-Arabinose5-phosphate <=> D-Ribulose5-phosphate  (cytosol_0)
   Genes: Lelliottia_amnigena_S16_bc16__testmultiplegenomes.RAST.CDS.3487 or Lelliottia_amnigena_S16_bc16__testmultiplegenomes.RAST.CDS.2984

Lipid A-core biosynthesis (E. coli K-12)
1. heptosyltransferase I (LPS core synthesis) (rxn08710_c0), EC 2.4.-.-
   3 H+ + kdo2-lipid a + ADP-L-glycero-D-manno-heptose <=> ADP + heptosyl-kdo2-lipidA  (cytosol_0)
   Genes: Lelliottia_amnigena_S16_bc16__testmultiplegenomes.RAST.CDS.2259
2. heptosyltransferase II (LPS core synthesis) (rxn08711_c0), EC 2.-.-.-
   ADP-L-glycero-D-manno-heptose + heptosyl-kdo2-lipidA <=> ADP + heptosyl-heptosyl-kdo2-lipidA  (cytosol_0)
   Genes: Lelliottia_amnigena_S16_bc16__testmultiplegenomes.RAST.CDS.2257 or Lelliottia_amnigena_S16_bc16__testmultiplegenomes.RAST.CDS.2258

2-deoxy-D-glucose 6-phosphate degradation
1. 2-deoxy-D-gluconate 3-dehydrogenase (rxn02842_c0), EC 1.1.1.125
   NAD + 2-Deoxy-D-gluconate <=> NADH + H+ + 3-Dehydro-2-deoxy-D-gluconate  (cytosol_0)
   Genes: Lelliottia_amnigena_S16_bc16__testmultiplegenomes.RAST.CDS.3353 or Lelliottia_amnigena_S16_bc16__testmultiplegenomes.RAST.CDS.534
2. 2-Deoxy-D-glucose 6-phosphate phosphohydrolase (rxn01883_c0), EC 3.1.3.68
   H2O + 2-Deoxy-D-glucose 6-phosphate => Phosphate + H+ + 2-Deoxy-D-glucose  (cytosol_0)
   Genes: Lelliottia_amnigena_S16_bc16__testmultiplegenomes.RAST.CDS.533

spermine and spermidine degradation I
1. Spermidine acetyltransferase (rxn09264_c0), EC 2.3.1.57
   Acetyl-CoA + Spermidine => CoA + H+ + N1-Acetylspermidine  (cytosol_0)
   Genes: Lelliottia_amnigena_S16_bc16__testmultiplegenomes.RAST.CDS.162

Inositol phosphate metabolism
1. 1D myo Inositol 1 phosphate phosphohydrolase (rxn00881_c0), EC 3.1.3.25
   H2O + Inositol 1-phosphate => Phosphate + L-Inositol  (cytosol_0)
   Genes: Lelliottia_amnigena_S16_bc16__testmultiplegenomes.RAST.CDS.3717
2. 1D myo Inositol 4 phosphate phosphohydrolase (rxn00882_c0), EC 3.1.3.25
   H2O + Inositol 4-phosphate => Phosphate + L-Inositol  (cytosol_0)
   Genes: Lelliottia_amnigena_S16_bc16__testmultiplegenomes.RAST.CDS.3717

sporopollenin precursors biosynthesis
1. lauroyl CoA hydrolase (rxn08440_c0), EC 3.1.2.2
   H2O + Lauroyl-CoA => CoA + H+ + ddca  (cytosol_0)
   Genes: Lelliottia_amnigena_S16_bc16__testmultiplegenomes.RAST.CDS.1413

Cyanoamino acid metabolism
1. (5-Glutamyl)-peptide:amino-acid 5-glutamyltransferase (rxn02791_c0), EC 2.3.2.2
   L-Glutamate + L-3-Cyanoalanine <=> H2O + gamma-Glutamyl-beta-cyanoalanine  (cytosol_0)
   Genes: Lelliottia_amnigena_S16_bc16__testmultiplegenomes.RAST.CDS.2739 or Lelliottia_amnigena_S16_bc16__testmultiplegenomes.RAST.CDS.1547

ketogluconate metabolism
1. 2-dehydro-D-gluconate:NADP+ 2-oxidoreductase (rxn04056_c0), EC 1.1.1.274
   NADP + 2-Dehydro-D-gluconate <=> NADPH + H+ + 2,5-diketo-D-gluconate  (cytosol_0)
   Genes: Lelliottia_amnigena_S16_bc16__testmultiplegenomes.RAST.CDS.3183

L-lysine biosynthesis I
1. L Aspartate 4 semialdehyde hydro lyase adding pyruvate and cyclizing (rxn01644_c0), EC 4.2.1.52
   Pyruvate + L-Aspartate4-semialdehyde => 2 H2O + H+ + Dihydrodipicolinate  (cytosol_0)
   Genes: Lelliottia_amnigena_S16_bc16__testmultiplegenomes.RAST.CDS.3775

superpathway of phospholipid biosynthesis I (bacteria)
1. acyl CoA sn glycerol 3 phosphate 1 O acyltransferase (rxn10204_c0), EC 2.3.1.15
   Glycerol-3-phosphate + strcoa => CoA + 1-octadecanoyl-sn-glycerol 3-phosphate  (cytosol_0)
   Genes: Lelliottia_amnigena_S16_bc16__testmultiplegenomes.RAST.CDS.2108

Aminobenzoate degradation
1. Acylamide aminohydrolase (rxn03869_c0), EC 3.5.1.4
   H2O + Benzamide => NH3 + Benzoate  (cytosol_0)
   Genes: Lelliottia_amnigena_S16_bc16__testmultiplegenomes.RAST.CDS.1546 or Lelliottia_amnigena_S16_bc16__testmultiplegenomes.RAST.CDS.1170 or Lelliottia_amnigena_S16_bc16__testmultiplegenomes.RAST.CDS.1169
2. 4-Nitrophenyl phosphate phosphohydrolase (rxn02166_c0), EC 3.1.3.1, 3.1.3.2, 3.1.3.41
   H2O + 4-Nitrophenyl phosphate => Phosphate + PNP  (cytosol_0)
   Genes: Lelliottia_amnigena_S16_bc16__testmultiplegenomes.RAST.CDS.1492

Lipoic acid metabolism
1. ATP:lipoate adenylyltransferase (rxn07584_c0), EC 2.7.7.63
   ATP + Lipoate => PPi + Lipoyl-AMP  (cytosol_0)
   Genes: Lelliottia_amnigena_S16_bc16__testmultiplegenomes.RAST.CDS.1774
2. ATP:lipoate adenylyltransferase (rxn15699_c0), EC 2.7.7.63
   ATP + (R)-Lipoic acid => PPi + Lipoyl-AMP  (cytosol_0)
   Genes: Lelliottia_amnigena_S16_bc16__testmultiplegenomes.RAST.CDS.1774

glucose and glucose-1-phosphate degradation
1. D-Glucose-1-phosphate phosphohydrolase (rxn00221_c0), EC 3.1.3.10
   H2O + Glucose-1-phosphate => Phosphate + D-Glucose  (cytosol_0)
   Genes: Lelliottia_amnigena_S16_bc16__testmultiplegenomes.RAST.CDS.772 or Lelliottia_amnigena_S16_bc16__testmultiplegenomes.RAST.CDS.2466

Butirosin and neomycin biosynthesis
1. FMNH2:NADP+ oxidoreductase (rxn03975_c0), EC 1.5.1.-, 1.5.1.29, 1.5.1.38
   NADPH + FMN + 2 H+ => NADP + FMNH2  (cytosol_0)
   Genes: Lelliottia_amnigena_S16_bc16__testmultiplegenomes.RAST.CDS.838

rubber biosynthesis
1. Farnesyl diphosphate Isopentenyl diphosphate farnesyl cistransferase (rxn03843_c0), EC 2.5.1.-
   Isopentenyldiphosphate + Farnesyldiphosphate => PPi + H+ + trans,trans,cis-Geranylgeranyl diphosphate  (cytosol_0)
   Genes: Lelliottia_amnigena_S16_bc16__testmultiplegenomes.RAST.CDS.1594

glycerol degradation V
1. Phosphoenolpyruvate:glycerone phosphotransferase (rxn00745_c0), EC 2.7.1.121
   Phosphoenolpyruvate + Glycerone <=> Pyruvate + Glycerone-phosphate  (cytosol_0)
   Genes: Lelliottia_amnigena_S16_bc16__testmultiplegenomes.RAST.CDS.3810

formaldehyde oxidation II (glutathione-dependent)
1. S-(hydroxymethyl)glutathione:NADP+ oxidoreductase (rxn04938_c0), EC 1.1.1.284
   NADP + S-(Hydroxymethyl)glutathione <=> NADPH + H+ + S-Formylglutathione  (cytosol_0)
   Genes: Lelliottia_amnigena_S16_bc16__testmultiplegenomes.RAST.CDS.103

heterolactic fermentation
1. rxn11040 (rxn11040_c0), EC 1.1.1.343, 1.1.1.44
   NAD + 6-Phospho-D-gluconate => NADH + CO2 + D-Ribulose5-phosphate  (cytosol_0)
   Genes: Lelliottia_amnigena_S16_bc16__testmultiplegenomes.RAST.CDS.4172

Tyrosine metabolism
1. 4 fumarylacetoacetate fumarylhydrolase (rxn00993_c0), EC 3.7.1.2
   H+ + Fumarate + Acetoacetate <=> H2O + Fumarylacetoacetate  (cytosol_0)
   Genes: Lelliottia_amnigena_S16_bc16__testmultiplegenomes.RAST.CDS.3264

adenosylcobalamin biosynthesis II (aerobic)
1. S-adenosyl-L-methionine:uroporphyrinogen-III C-methyltransferase (rxn05005_c0), EC 2.1.1.107
   S-Adenosyl-L-methionine + UroporphyrinogenIII <=> S-Adenosyl-homocysteine + H+ + Precorrin 1  (cytosol_0)
   Genes: Lelliottia_amnigena_S16_bc16__testmultiplegenomes.RAST.CDS.2804
2. S-adenosyl-L-methionine:precorrin-1 C-methyltransferase (rxn05006_c0), EC 2.1.1.107
   S-Adenosyl-L-methionine + Precorrin 1 <=> S-Adenosyl-homocysteine + Precorrin 2  (cytosol_0)
   Genes: Lelliottia_amnigena_S16_bc16__testmultiplegenomes.RAST.CDS.2804

D-Alanine metabolism
1. alanine racemase (rxn00283_c0), EC 5.1.1.1
   L-Alanine <=> D-Alanine  (cytosol_0)
   Genes: Lelliottia_amnigena_S16_bc16__testmultiplegenomes.RAST.CDS.4523 or Lelliottia_amnigena_S16_bc16__testmultiplegenomes.RAST.CDS.2096
2. D-AlanineD-Alanine ligase (ADP-forming) (rxn00851_c0), EC 6.3.2.4
   ATP + 2 D-Alanine => ADP + Phosphate + H+ + Ala-Ala  (cytosol_0)
   Genes: Lelliottia_amnigena_S16_bc16__testmultiplegenomes.RAST.CDS.1496 or Lelliottia_amnigena_S16_bc16__testmultiplegenomes.RAST.CDS.1677

Biosynthesis of unsaturated fatty acids
1. Stearoyl CoA hydrolase (rxn08444_c0), EC 3.1.2.2
   H2O + strcoa => CoA + H+ + ocdca  (cytosol_0)
   Genes: Lelliottia_amnigena_S16_bc16__testmultiplegenomes.RAST.CDS.1413

Tryptophan metabolism
1. rxn02989 (rxn02989_c0)
   2-Amino-3-carboxymuconate semialdehyde => H2O + Quinolinate  (cytosol_0)
   Genes: unknown gene
2. Indole-3-acetamide amidohydrolase (rxn02222_c0), EC 3.5.1.4
   H2O + Indole-3-acetamide => NH3 + Indoleacetate  (cytosol_0)
   Genes: Lelliottia_amnigena_S16_bc16__testmultiplegenomes.RAST.CDS.1546 or Lelliottia_amnigena_S16_bc16__testmultiplegenomes.RAST.CDS.1170 or Lelliottia_amnigena_S16_bc16__testmultiplegenomes.RAST.CDS.1169

ophiobolin F biosynthesis
1. geranylgeranyl diphosphate isopentenyl diphosphate transtransferase (rxn05287_c0), EC 2.5.1.81
   Isopentenyldiphosphate + Geranylgeranyl diphosphate => PPi + H+ + pendp  (cytosol_0)
   Genes: Lelliottia_amnigena_S16_bc16__testmultiplegenomes.RAST.CDS.2995

Selenocompound metabolism
1. ATP:selenide, water phosphotransferase (rxn02569_c0), EC 2.7.9.3
   H2O + ATP + Selenide => Phosphate + AMP + 2 H+ + Selenophosphate  (cytosol_0)
   Genes: Lelliottia_amnigena_S16_bc16__testmultiplegenomes.RAST.CDS.574

L-methionine salvage from L-homocysteine
1. S methylmethionine homocysteine transmethylase (rxn08703_c0), EC 2.1.1.10
   Homocysteine + S-Methyl-L-methionine <=> 2 L-Methionine + H+  (cytosol_0)
   Genes: Lelliottia_amnigena_S16_bc16__testmultiplegenomes.RAST.CDS.1515

beta-Alanine metabolism
1. L aspartate 1 carboxy lyase beta alanine forming (rxn00346_c0), EC 4.1.1.11, 4.1.1.15
   L-Aspartate + H+ => CO2 + beta-Alanine  (cytosol_0)
   Genes: Lelliottia_amnigena_S16_bc16__testmultiplegenomes.RAST.CDS.1630
2. Pantoate beta alanine ligase AMP forming (rxn01791_c0), EC 6.3.2.1
   ATP + beta-Alanine + Pantoate => PPi + AMP + 2 H+ + PAN  (cytosol_0)
   Genes: Lelliottia_amnigena_S16_bc16__testmultiplegenomes.RAST.CDS.1629

long-chain fatty acid activation
1. acyl coenzyme A ligase (rxn09449_c0), EC 6.2.1.3
   ATP + CoA + ocdca => PPi + AMP + H+ + strcoa  (cytosol_0)
   Genes: Lelliottia_amnigena_S16_bc16__testmultiplegenomes.RAST.CDS.350 or Lelliottia_amnigena_S16_bc16__testmultiplegenomes.RAST.CDS.351 or Lelliottia_amnigena_S16_bc16__testmultiplegenomes.RAST.CDS.4511
2. acyl coenzyme A ligase (rxn05736_c0), EC 6.2.1.3
   ATP + CoA + Myristic acid => PPi + AMP + H+ + Myristoyl-CoA  (cytosol_0)
   Genes: Lelliottia_amnigena_S16_bc16__testmultiplegenomes.RAST.CDS.350 or Lelliottia_amnigena_S16_bc16__testmultiplegenomes.RAST.CDS.4511 or Lelliottia_amnigena_S16_bc16__testmultiplegenomes.RAST.CDS.351

Styrene degradation
1. AMID5 (rxn03839_c0), EC 3.5.1.4
   H2O + Acrylamide => NH3 + Acrylate  (cytosol_0)
   Genes: Lelliottia_amnigena_S16_bc16__testmultiplegenomes.RAST.CDS.1170 or Lelliottia_amnigena_S16_bc16__testmultiplegenomes.RAST.CDS.1546 or Lelliottia_amnigena_S16_bc16__testmultiplegenomes.RAST.CDS.1169

trehalose biosynthesis I
1. UDPglucose:D-glucose-6-phosphate 1-alpha-D-glucosyltransferase (rxn00605_c0), EC 2.4.1.15
   UDP-glucose + D-glucose-6-phosphate <=> UDP + Trehalose 6-phosphate  (cytosol_0)
   Genes: Lelliottia_amnigena_S16_bc16__testmultiplegenomes.RAST.CDS.4401

superpathway of histidine, purine, and pyrimidine biosynthesis
1. S dihydroorotate quinone oxidoreductase (rxn08335_c0), EC 1.3.3.1, 1.3.5.2
   S-Dihydroorotate + Ubiquinone-8 => Orotate + Ubiquinol-8  (cytosol_0)
   Genes: Lelliottia_amnigena_S16_bc16__testmultiplegenomes.RAST.CDS.836

9-decynoate biosynthesis
1. acyl-[acyl-carrier-protein] synthetase  (n-C10:0) (rxn08021_c0), EC 6.2.1.20
   ATP + Decanoate + ACP => PPi + AMP + H+ + Decanoyl-ACP  (cytosol_0)
   Genes: Lelliottia_amnigena_S16_bc16__testmultiplegenomes.RAST.CDS.3376 or Lelliottia_amnigena_S16_bc16__testmultiplegenomes.RAST.CDS.669 or Lelliottia_amnigena_S16_bc16__testmultiplegenomes.RAST.CDS.3376

muropeptide degradation
1. L-alanyl-gamma-glutamate epimerase (rxn08100_c0), EC 5.1.1.-, 5.1.1.20
   L-alanine-D-glutamate <=> L-alanine-L-glutamate  (cytosol_0)
   Genes: Lelliottia_amnigena_S16_bc16__testmultiplegenomes.RAST.CDS.4749 or Lelliottia_amnigena_S16_bc16__testmultiplegenomes.RAST.CDS.4748

pyruvate fermentation to ethanol II
1. pyruvate carboxy lyase acetaldehyde forming (rxn00168_c0), EC 4.1.1.1
   Pyruvate + H+ => CO2 + Acetaldehyde  (cytosol_0)
   Genes: Lelliottia_amnigena_S16_bc16__testmultiplegenomes.RAST.CDS.3833 or Lelliottia_amnigena_S16_bc16__testmultiplegenomes.RAST.CDS.3832

superpathway of purine nucleotides de novo biosynthesis II
1. glycinamide ribonucleotide transformylase (rxn04783_c0), EC 2.1.2.-
   ATP + Formate + GAR => ADP + Phosphate + H+ + N-Formyl-GAR  (cytosol_0)
   Genes: Lelliottia_amnigena_S16_bc16__testmultiplegenomes.RAST.CDS.4461 or Lelliottia_amnigena_S16_bc16__testmultiplegenomes.RAST.CDS.4460

aminopropanol phosphate biosynthesis II
1. L-2-amino-3-oxobutanoate decarboxylation (spontaneous) (rxn02666_c0)
   H+ + L-2-Amino-acetoacetate => CO2 + Aminoacetone  (cytosol_0)
   Genes: Lelliottia_amnigena_S16_bc16__testmultiplegenomes.RAST.CDS.150

superpathway of fucose and rhamnose degradation
1. RXN0-5306 (rxn26307_c0), EC 5.1.3.-, 5.1.3.32
   alpha-L-Rhamnose <=> beta-L-Rhamnose  (cytosol_0)
   Genes: Lelliottia_amnigena_S16_bc16__testmultiplegenomes.RAST.CDS.2485

thiamine diphosphate biosynthesis I (E. coli)
1. thiamin phosphate synthase (rxn23043_c0), EC 2.5.1.3
   2 H+ + 4-Amino-2-methyl-5-diphosphomethylpyrimidine + (2R,5Z)-4-methyl-5-[2-(phosphonatooxy)ethylidene]-2,5-dihydro-1,3-thiazole-2-carboxylate => CO2 + PPi + Thiamine phosphate  (cytosol_0)
   Genes: Lelliottia_amnigena_S16_bc16__testmultiplegenomes.RAST.CDS.2152

bis(guanylyl molybdenum cofactor) biosynthesis
1. rxn41683_c0
   H+ + Molybdopterin + Mo-molybdopterin <=> H2O + bis(molybdenum cofactor)  (cytosol_0)
   Genes: Lelliottia_amnigena_S16_bc16__testmultiplegenomes.RAST.CDS.2442
2. rxn44539_c0, EC 2.7.7.77
   2 GTP + bis(molybdenum cofactor) <=> 2 PPi + bis(guanylyl molybdopterin) cofactor  (cytosol_0)
   Genes: Lelliottia_amnigena_S16_bc16__testmultiplegenomes.RAST.CDS.2442

L-lysine degradation VII
1. RXN-8243 (rxn24718_c0)
   H2O2 + 2-Oxo-6-aminocaproate => H2O + CO2 + 5-Aminopentanoate  (cytosol_0)
   Genes: unknown gene

prenylated FMNH2 biosynthesis
1. rxn46694_c0, EC 2.5.1.129
   FMNH2 + DMAP <=> Phosphate + 3,3,4,5-tetramethyl-7-[(2S,3S,4R)-2,3,4-trihydroxy-5-(phosphonatooxy)pentyl]-2,3-dihydro-1H,7H-naphtho[1,8-fg]pteridine-9,11(8H,10H)-dione  (cytosol_0)
   Genes: Lelliottia_amnigena_S16_bc16__testmultiplegenomes.RAST.CDS.3889

biotin biosynthesis II
1. L-lysine:8-amino-7-oxononanoate aminotransferase (rxn40439_c0), EC 2.6.1.105
   L-Lysine + 8-Amino-7-oxononanoate <=> 7-8-Diaminononanoate + Allysine  (cytosol_0)
   Genes: Lelliottia_amnigena_S16_bc16__testmultiplegenomes.RAST.CDS.1042 or Lelliottia_amnigena_S16_bc16__testmultiplegenomes.RAST.CDS.1041

thiazole biosynthesis I (facultative anaerobic bacteria)
1. rxn42709_c0, EC 4.1.99.19
   NADPH + S-Adenosyl-L-methionine + L-Tyrosine <=> NADP + L-Methionine + p-Cresol + 5'-Deoxyadenosine + Iminoglycine  (cytosol_0)
   Genes: Lelliottia_amnigena_S16_bc16__testmultiplegenomes.RAST.CDS.2156

thiazole biosynthesis II (aerobic bacteria)
1. ATP:[ThiS] adenylyltransferase (rxn25839_c0), EC 2.7.7.73, 2.7.7.M15
   PPi + Adenylated-ThiS-Proteins => ATP + C-terminal Gly-Gly residue  (cytosol_0)
   Genes: Lelliottia_amnigena_S16_bc16__testmultiplegenomes.RAST.CDS.2154 or Lelliottia_amnigena_S16_bc16__testmultiplegenomes.RAST.CDS.2153

guanylyl molybdenum cofactor biosynthesis
1. MobA (rxn26021_c0), EC 2.7.7.77
   GTP + Mo-molybdopterin <=> PPi + MGD  (cytosol_0)
   Genes: Lelliottia_amnigena_S16_bc16__testmultiplegenomes.RAST.CDS.2442

pyruvate fermentation to acetate and lactate I
1. pyruvate:NAD+ 2-oxidoreductase (CoA-acetylating) (rxn00154_c0), EC 1.2.1.-, 1.2.1.M10, 1.2.4.1
   NAD + CoA + Pyruvate => NADH + CO2 + Acetyl-CoA  (cytosol_0)
   Genes: Lelliottia_amnigena_S16_bc16__testmultiplegenomes.RAST.CDS.1647 or Lelliottia_amnigena_S16_bc16__testmultiplegenomes.RAST.CDS.1650 or Lelliottia_amnigena_S16_bc16__testmultiplegenomes.RAST.CDS.1647 or (Lelliottia_amnigena_S16_bc16__testmultiplegenomes.RAST.CDS.1648 or Lelliottia_amnigena_S16_bc16__testmultiplegenomes.RAST.CDS.1649)

arsenic detoxification (yeast)
1. arsenite:proton antiport (rxn42976_c0)
   H+ [extracellular_0] + Arsenite [cytosol_0] <=> H+ [cytosol_0] + Arsenite [extracellular_0]
   Genes: Lelliottia_amnigena_S16_bc16__testmultiplegenomes.RAST.CDS.508

methylerythritol phosphate pathway I
1. rxn43581_c0, EC 1.17.7.3
   H2O + 1-Hydroxy-2-methyl-2-butenyl 4-diphosphate + Oxidized-flavodoxins <=> 2 H+ + 2-C-methyl-D-erythritol2-4-cyclodiphosphate + Reduced-flavodoxins  (cytosol_0)
   Genes: Lelliottia_amnigena_S16_bc16__testmultiplegenomes.RAST.CDS.3738

Phosphonate and phosphinate metabolism
1. ATP:methylphosphonate 5-triphosphoribosyltransferase (rxn26456_c0), EC 2.7.8.37
   ATP + (methyl)phosphonate => Adenine + RPnTP  (cytosol_0)
   Genes: Lelliottia_amnigena_S16_bc16__testmultiplegenomes.RAST.CDS.2051 or Lelliottia_amnigena_S16_bc16__testmultiplegenomes.RAST.CDS.2052 or Lelliottia_amnigena_S16_bc16__testmultiplegenomes.RAST.CDS.2055 or Lelliottia_amnigena_S16_bc16__testmultiplegenomes.RAST.CDS.2050
2. RXN0-6733 (rxn26457_c0), EC 3.6.1.63
   H2O + RPnTP => PPi + 2 H+ + 1-O-(methylphosphinato)-5-O-phosphonato-alpha-D-ribofuranose  (cytosol_0)
   Genes: Lelliottia_amnigena_S16_bc16__testmultiplegenomes.RAST.CDS.2056

lipoate biosynthesis and incorporation III (Bacillus)
1. octanoyl:GcvH transferase (rxn23336_c0), EC 2.3.1.181
   Octanoyl-ACP + Gcv-H <=> H+ + ACP + N(6)-octanoyl-L-lysine residue  (cytosol_0)
   Genes: Lelliottia_amnigena_S16_bc16__testmultiplegenomes.RAST.CDS.1164

glycogen degradation I
1. maltodextrin phosphorylase (rxn26127_c0), EC 2.4.1.1
   Phosphate + Maltotetraose => Glucose-1-phosphate + Amylotriose  (cytosol_0)
   Genes: Lelliottia_amnigena_S16_bc16__testmultiplegenomes.RAST.CDS.2754 or (Lelliottia_amnigena_S16_bc16__testmultiplegenomes.RAST.CDS.2762 or Lelliottia_amnigena_S16_bc16__testmultiplegenomes.RAST.CDS.2761)

iron reduction and absorption
1. Fe2 plus NAD plus oxidoreductase (rxn00068_c0), EC 1.16.1.7
   NAD + 2 Fe2+ + H+ <=> 2 fe3 + NADH  (cytosol_0)
   Genes: unknown gene